Protoheme biosynthesis in Prunus avium

Class: Porphyrin-containing compound metabolism. Proteins placed by automatic annotation (unreviewed entries).

Sub-pathway: protoheme from protoporphyrin-IX
Step 1 of 1: protoporphyrin ferrochelatase (EC 4.98.1.1). Genes: LOC110744834 (A0A6P5RC64), LOC110760402 (A0A6P5SN83)
  heme b + 2 H(+) = protoporphyrin IX + Fe(2+) [RHEA:22584]
